MapMan bin: Photosynthesis > photophosphorylation > cyclic electron flow > PGR5-PGRL1 complex > component PGRL1
Species: Populus trichocarpa
Database: MapMan bin assignment (PLAZA 5.0)
Identifier: 1.1.6.1.2
Parent bin: Photosynthesis > photophosphorylation > cyclic electron flow > PGR5-PGRL1 complex

Genes assigned to this bin (2):
- LOC7490927 (PGR5-like protein 1A, chloroplastic)
- LOC7479243 (PGR5-like protein 1A, chloroplastic)
